Glycerol degradation via glycerol kinase pathway in Endozoicomonas elysicola

Class: Polyol metabolism. Proteins placed by automatic annotation (unreviewed entries).

Sub-pathway: sn-glycerol 3-phosphate from glycerol
Step 1 of 1: glycerol kinase (EC 2.7.1.30). Genes: glpK (GV64_03005, A0A081K6S1)
  glycerol + ATP = sn-glycerol 3-phosphate + ADP + H(+) [RHEA:21644]
